Phytohormone action > gibberellin > biosynthesis > ent-kaurenoic acid oxidase
Olea europaea, MapMan bin assignment (PLAZA 5.0)

Identifier: 11.6.1.4
Parent bin: Phytohormone action > gibberellin > biosynthesis

Genes assigned to this bin (2):
- Oeu020248.1
- Oeu028454.1
